1907662.33 (emmamglass/ProbioticsAndWomensHealth): Valine, leucine and isoleucine degradation
Organism: Raoultibacter timonensis
12 reactions and 8 genes.
The model file names no subsystems; reactions are grouped by the subsystem or pathway that their identifiers have in BiGG, VMH, KEGG or MetaCyc, so a group may be only a fragment of its pathway.
The model names genes by KEGG entries, such as erf:FIU90_01750. These are probably homologs, not this organism's own genes.

- L-methylmalonyl-CoA <=> D-methylmalonyl-CoA in the cytosol. Methylmalonyl-Coa Epimerase (EC 5.1.99.1), encoded by erf:FIU90_01750.
- 2-Oxoglutarate + L-Valine <=> L-Glutamate + 3-Methyl-2-oxobutanoate in the cytosol. Valine Transaminase (EC 2.6.1.42, 2.6.1.6), encoded by ele:Elen_0379.
- L-Isoleucine + 2-Oxoglutarate <=> 3MOP + L-Glutamate in the cytosol. Isoleucine Transaminase (EC 2.6.1.42), encoded by ele:Elen_0379.
- L-Leucine + 2-Oxoglutarate <=> 4MOP + L-Glutamate in the cytosol. BRANCHED-CHAINAMINOTRANSFERLEU-RXN (EC 2.6.1.42, 2.6.1.6, 2.6.1.67), encoded by ele:Elen_0379.
- TPP + H+ + 4MOP <=> 3-Methyl-1-hydroxybutyl-TPP + CO2 in the cytosol. 3-methyl-2-oxobutanoate dehydrogenase, 4-Methyl-2-oxopentanoate transforming (EC 1.2.4.4), encoded by phm:PSMK_10410.
- TPP + H+ + 3MOP <=> 2-Methyl-1-hydroxybutyl-TPP + CO2 in the cytosol. 3-methyl-2-oxobutanoate dehydrogenase, 3-Methyl-2-oxopentanoate transforming (EC 1.2.4.4), encoded by phm:PSMK_10410.
- TPP + H+ + 3-Methyl-2-oxobutanoate <=> CO2 + 2-Methyl-1-hydroxypropyl-TPP in the cytosol. 3-methyl-2-oxobutanoate dehydrogenase (EC 1.2.4.4), encoded by phm:PSMK_10410.
- 2-Methyl-1-hydroxypropyl-TPP + Lipoamide <=> TPP + S-(2-Methylpropionyl)-dihydrolipoamide in the cytosol. 3-methyl-2-oxobutanoate dehydrogenase, 2-Methyl-1-hydroxypropyl-ThPP transforming (EC 1.2.4.4), encoded by phm:PSMK_10410.
- 3-Oxo-2-methylpropanoate + H2O + NAD <=> Methylmalonate + NADH + 2 H+ in the cytosol. (S)-Methylmalonate semialdehyde:NAD+ oxidoreductase (EC 1.2.1.3), encoded by ele:Elen_1838 or ele:Elen_2479.
- Isovaleryl-CoA + FAD <=> Dimethylacryloyl-CoA + FADH2 in the cytosol. Isovaleryl-Coa Dehydrogenase (EC 1.3.8.4, 1.3.99.10, 1.3.99.3), encoded by dalk:DSCA_58830 or kyr:CVV65_07825.
- (2R)-3-hydroxy-2-methylpropanoate + NAD <=> (2S)-2-methyl-3-oxopropanoate + NADH + H+ in the cytosol. 3-Hydroxy-2-methylpropanoate:NAD+ oxidoreductase (EC 1.1.1.31, 1.1.1.35), encoded by ele:Elen_1151.
- HMG-CoA <=> 3-Methylglutaconyl-CoA + H2O in the cytosol. (S)-3-Hydroxy-3-Methylglutaryl-Coa Hydro-Lyase (Trans-3-Methylglutaconyl-Coa-Forming) (EC 4.2.1.18), no gene assigned.

Genes: erf:FIU90_01750, ele:Elen_0379, phm:PSMK_10410, ele:Elen_1838, ele:Elen_2479, dalk:DSCA_58830, kyr:CVV65_07825, ele:Elen_1151